Organism: Crypturellus undulatus. Proteins placed by automatic annotation (unreviewed entries).

Sub-pathway: IMP from hypoxanthine
Step 1 of 1: hypoxanthine phosphoribosyltransferase (EC 2.4.2.8). Genes: Hprt1_0 (CRYUND_R07851, A0A7K4LDT8)
  IMP + diphosphate = hypoxanthine + 5-phospho-alpha-D-ribose 1-diphosphate [RHEA:17973]
  GMP + diphosphate = guanine + 5-phospho-alpha-D-ribose 1-diphosphate [RHEA:25424]

Not placed at a step:
Other members. Genes: Ampd3 (CRYUND_R10809, A0A7K4LQP1)

Pathway: IMP biosynthesis via salvage pathway (purine metabolism) in Crypturellus undulatus.
